L-methionine biosynthesis via de novo pathway in Williamsia sterculiae

Class: Amino-acid biosynthesis. Proteins placed by automatic annotation (unreviewed entries).

Sub-pathway: L-homocysteine from O-succinyl-L-homoserine
Step 1 of 1. Genes: metZ (SAMN05445060_0295, A0A1N7CQZ2)
  O-succinyl-L-homoserine + hydrogen sulfide = L-homocysteine + succinate [RHEA:27826]

Sub-pathway: L-homoserine from L-aspartate
Step 1 of 3: aspartate kinase (EC 2.7.2.4). Genes: SAMN05445060_1839 (A0A1N7F5W3)
  L-aspartate + ATP = 4-phospho-L-aspartate + ADP [RHEA:23776]
Step 2 of 3: aspartate-semialdehyde dehydrogenase (EC 1.2.1.11). Genes: asd (SAMN05445060_1838, A0A1N7F5Q5)
  L-aspartate 4-semialdehyde + phosphate + NADP(+) = 4-phospho-L-aspartate + NADPH + H(+) [RHEA:24284]
Step 3 of 3: homoserine dehydrogenase (EC 1.1.1.3). Genes: SAMN05445060_1110 (A0A1N7E232)
  L-homoserine + NAD(+) = L-aspartate 4-semialdehyde + NADH + H(+) [RHEA:15757]
  L-homoserine + NADP(+) = L-aspartate 4-semialdehyde + NADPH + H(+) [RHEA:15761]

Sub-pathway: L-methionine from L-homocysteine (MetE route)
Step 1 of 1: 5-methyltetrahydropteroyltriglutamate--homocysteine S-methyltransferase (EC 2.1.1.14). Genes: metE (SAMN05445060_3990, A0A1N7HCN3)
  5-methyltetrahydropteroyltri-L-glutamate + L-homocysteine = tetrahydropteroyltri-L-glutamate + L-methionine [RHEA:21196]

Sub-pathway: L-methionine from L-homocysteine (MetH route)
Step 1 of 1: methionine synthase (EC 2.1.1.13). Genes: SAMN05445060_1455 (A0A1N7EM20)
  (6S)-5-methyl-5,6,7,8-tetrahydrofolate + L-homocysteine = (6S)-5,6,7,8-tetrahydrofolate + L-methionine [RHEA:11172]

Sub-pathway: O-acetyl-L-homoserine from L-homoserine
Step 1 of 1: homoserine O-acetyltransferase (EC 2.3.1.31). Genes: metXA (SAMN05445060_0962, A0A1N7DWC9)
  L-homoserine + acetyl-CoA = O-acetyl-L-homoserine + CoA [RHEA:13701]

Not placed at a step:
Other members. Genes: SAMN05445060_1623 (A0A1N7EXT0)
